C4 photosynthetic carbon assimilation cycle, NADP-ME type

Organism: Zea mays CML103
Source: MaizeGDB_E2P2_CML103 E2P2 pathway table (computationally predicted pathway/genome database)
The source copy stores no step order; order and directions below are inferred from shared metabolites.

Identifier: PWY-241
Synonyms: PCA cycle; C4 photosynthesis
Pathway class: Photosynthesis
Expected taxonomic range: Embryophyta
Evidence in the reference record: computational

Summary (from the reference record of this pathway):
RUBISCO (ribulose bisphosphate carboxylase/oxygenase) has both carboxylase (photosynthetic CO2 fixation) and oxygenase (photorespiration) activity. The carboxylase activity requires high CO2/O2 ratio to fix CO2, whereas the oxygenase activity acts at a decreased CO2/O2 ratio. At the time of RUBISCO's first evolution, atmospheric CO2 concentration was very high and favored carboxylase activity. However, later in evolution, atmospheric O2 began to rise and RUBISCO oxygenase activity increased while carboxylase activity decreased. At current CO2 levels, photorespiration can reduce photosynthesis by more than 40%. C4 plants have evolved to response to lowered CO2 level. The C4 photosynthetic carbon assimilation cycle transports CO2 from mesophyll cells to bundle sheath cells via C4 acids and generates a much higher concentration of CO2 in the bundle sheath cells. The result is a suppression of photorespiration and the maximization of photosynthesis. There are three variations of the C4 photosynthetic carbon assimilation cycle. Here the presented one is the so-called NADP-ME (NADP-malic enzyme) variant, found in major C4 crops such as maize, sorghum, and sugar cane.

Steps:
1. pyruvate + phosphate + ATP <=> H+ + phosphoenolpyruvate + AMP + diphosphate (EC 2.7.9.1; PYRUVATEORTHOPHOSPHATE-DIKINASE-RXN)
   enzyme: pyruvate, phosphate dikinase, encoded by Zm00021ab292310, Zm00021ab292320, Zm00021ab356460, Zm00021ab365730
   follows step 4
2. phosphoenolpyruvate + hydrogen carbonate => phosphate + oxaloacetate (EC 4.1.1.31; PEPCARBOX-RXN)
   enzyme: phosphoenolpyruvate carboxylase, encoded by Zm00021ab093000, Zm00021ab127380, Zm00021ab163710, Zm00021ab171120, Zm00021ab207450, Zm00021ab241880, Zm00021ab296190, Zm00021ab314560, Zm00021ab324460, Zm00021ab376570, Zm00021ab389880, Zm00021ab407210, Zm00021ab436510
3. H+ + NADPH + oxaloacetate <=> (S)-malate + NADP+ (EC 1.1.1.82; MALATE-DEHYDROGENASE-NADP+-RXN)
   enzyme: malate dehydrogenase (NADP(+)), encoded by Zm00021ab039010
4. (S)-malate + NADP+ => pyruvate + CO2 + NADPH (EC 1.1.1.40; MALIC-NADP-RXN)
   enzyme: malate dehydrogenase (oxaloacetate-decarboxylating) (NADP(+)), encoded by Zm00021ab000620, Zm00021ab039010, Zm00021ab121810, Zm00021ab156180, Zm00021ab170710, Zm00021ab287950, Zm00021ab290430, Zm00021ab290440, Zm00021ab356680, Zm00021ab377160, Zm00021ab425170
5. hydrogen carbonate + H+ <=> CO2 + H2O (EC 4.2.1.1; RXN0-5224)
   enzyme: carbonic anhydrase, encoded by Zm00021ab038030, Zm00021ab038040, Zm00021ab083880, Zm00021ab092940, Zm00021ab100710, Zm00021ab101460, Zm00021ab160790, Zm00021ab160800, Zm00021ab160810, Zm00021ab178520, Zm00021ab199810, Zm00021ab320900, Zm00021ab365480, Zm00021ab394730

Genes (42): Zm00021ab292310, Zm00021ab292320, Zm00021ab356460, Zm00021ab365730, Zm00021ab093000, Zm00021ab127380, Zm00021ab163710, Zm00021ab171120, Zm00021ab207450, Zm00021ab241880, Zm00021ab296190, Zm00021ab314560, Zm00021ab324460, Zm00021ab376570, Zm00021ab389880, Zm00021ab407210, Zm00021ab436510, Zm00021ab039010, Zm00021ab000620, Zm00021ab121810, Zm00021ab156180, Zm00021ab170710, Zm00021ab287950, Zm00021ab290430, Zm00021ab290440, Zm00021ab356680, Zm00021ab377160, Zm00021ab425170, Zm00021ab038030, Zm00021ab038040, Zm00021ab083880, Zm00021ab092940, Zm00021ab100710, Zm00021ab101460, Zm00021ab160790, Zm00021ab160800, Zm00021ab160810, Zm00021ab178520, Zm00021ab199810, Zm00021ab320900, Zm00021ab365480, Zm00021ab394730
